TRNA-queuosine biosynthesis in Peribacillus deserti

Class: tRNA modification. Proteins placed by automatic annotation (unreviewed entries).

Member: preQ1 synthase (EC 1.7.1.13). Genes: queF (CUU66_10000, A0A2N5M6J9)
  7-aminomethyl-7-carbaguanine + 2 NADP(+) = 7-cyano-7-carbaguanine + 2 NADPH + 3 H(+) [RHEA:13409]
Member: tRNA-guanosine(34) preQ1 transglycosylase (EC 2.4.2.29). Genes: tgt (CUU66_04800, A0A2N5M951)
  7-aminomethyl-7-carbaguanine + guanosine(34) in tRNA = 7-aminomethyl-7-carbaguanosine(34) in tRNA + guanine [RHEA:24104]
Member: S-adenosylmethionine:tRNA ribosyltransferase-isomerase (EC 2.4.99.17). Genes: queA (CUU66_04795, A0A2N5M9H5)
  7-aminomethyl-7-carbaguanosine(34) in tRNA + S-adenosyl-L-methionine = epoxyqueuosine(34) in tRNA + adenine + L-methionine + 2 H(+) [RHEA:32155]
Member: epoxyqueuosine reductase (EC 1.17.99.6). Genes: queG (CUU66_15060, A0A2N5M4D5)
  epoxyqueuosine(34) in tRNA + AH2 = queuosine(34) in tRNA + A + H2O [RHEA:32159]
